A KEGG organism pathway
Organism: Halococcus dombrowskii (Prokaryotes > Archaea > Methanobacteriota > Halococcus)
Derived from the reference map by orthology, which does not show that the pathway is active here.

## Reaction sequence 1
(1) Pyruvate => (S)-2-Acetolactate. (S)-2-Acetolactate + CO2 <=> 2 Pyruvate (R00226, EC 2.2.1.6). Catalysed by acetolactate synthase I/II/III large subunit: MUK72_00895, MUK72_05040, MUK72_06545, ilvB (MUK72_11070); acetolactate synthase I/III small subunit: ilvN (MUK72_11075).
(2) (S)-2-Acetolactate <=> 3-Hydroxy-3-methyl-2-oxobutanoic acid (R05071, EC 1.1.1.86). Catalysed by ketol-acid reductoisomerase: ilvC (MUK72_11080).
(3) 3-Hydroxy-3-methyl-2-oxobutanoic acid <=> (R)-2,3-Dihydroxy-3-methylbutanoate. (R)-2,3-Dihydroxy-3-methylbutanoate + NADP+ <=> 3-Hydroxy-3-methyl-2-oxobutanoic acid + NADPH + H+ (R04440, EC 1.1.1.86). Catalysed by ketol-acid reductoisomerase: ilvC.
  Alternative to steps 2-3: (S)-2-Acetolactate => (R)-2,3-Dihydroxy-3-methylbutanoate. (R)-2,3-Dihydroxy-3-methylbutanoate + NADP+ <=> (S)-2-Acetolactate + NADPH + H+ (R04439, EC 1.1.1.86). Catalysed by ketol-acid reductoisomerase: ilvC.
(4) (R)-2,3-Dihydroxy-3-methylbutanoate => 3-Methyl-2-oxobutanoic acid. (R)-2,3-Dihydroxy-3-methylbutanoate <=> 3-Methyl-2-oxobutanoic acid + H2O (R04441, EC 4.2.1.9). Catalysed by dihydroxy-acid dehydratase: ilvD (MUK72_08335).
(5) 3-Methyl-2-oxobutanoic acid => L-Valine. L-Valine + 2-Oxoglutarate <=> 3-Methyl-2-oxobutanoic acid + L-Glutamate (R01214, EC 2.6.1.42). Catalysed by branched-chain amino acid aminotransferase: MUK72_00750, MUK72_07050.
(6) New starting compound: 2-Oxobutanoate => (S)-2-Aceto-2-hydroxybutanoate. Pyruvate + 2-Oxobutanoate <=> (S)-2-Aceto-2-hydroxybutanoate + CO2 (R08648, EC 2.2.1.6). Catalysed by acetolactate synthase I/II/III large subunit: MUK72_00895, MUK72_05040, MUK72_06545, ilvB; acetolactate synthase I/III small subunit: ilvN.
(7) (S)-2-Aceto-2-hydroxybutanoate <=> (R)-3-Hydroxy-3-methyl-2-oxopentanoate (R05069, EC 1.1.1.86). Catalysed by ketol-acid reductoisomerase: ilvC.
(8) (R)-3-Hydroxy-3-methyl-2-oxopentanoate <=> (R)-2,3-Dihydroxy-3-methylpentanoate. (R)-2,3-Dihydroxy-3-methylpentanoate + NADP+ <=> (R)-3-Hydroxy-3-methyl-2-oxopentanoate + NADPH + H+ (R05068, EC 1.1.1.86). Catalysed by ketol-acid reductoisomerase: ilvC.
(9) (R)-2,3-Dihydroxy-3-methylpentanoate => (S)-3-Methyl-2-oxopentanoic acid. (R)-2,3-Dihydroxy-3-methylpentanoate <=> (S)-3-Methyl-2-oxopentanoic acid + H2O (R05070, EC 4.2.1.9). Catalysed by dihydroxy-acid dehydratase: ilvD.
(10) (S)-3-Methyl-2-oxopentanoic acid => L-Isoleucine. L-Isoleucine + 2-Oxoglutarate <=> (S)-3-Methyl-2-oxopentanoic acid + L-Glutamate (R02199, EC 2.6.1.42). Catalysed by branched-chain amino acid aminotransferase: MUK72_00750, MUK72_07050.

## Reaction sequence 2
(1) Pyruvate => (R)-2-Methylmalate. Acetyl-CoA + Pyruvate + H2O <=> (R)-2-Methylmalate + CoA (R07399, EC 2.3.3.21). Catalysed by (R)-citramalate synthase: MUK72_05570.
(2) (R)-2-Methylmalate => 2-Methylmaleate. (R)-2-Methylmalate <=> 2-Methylmaleate + H2O (R03896, EC 4.2.1.35). Catalysed by 3-isopropylmalate/(R)-2-methylmalate dehydratase large subunit: leuC (MUK72_11090); 3-isopropylmalate/(R)-2-methylmalate dehydratase small subunit: leuD (MUK72_11095).
(3) 2-Methylmaleate => D-erythro-3-Methylmalate. 2-Methylmaleate + H2O <=> D-erythro-3-Methylmalate (R03898, EC 4.2.1.35). Catalysed by 3-isopropylmalate/(R)-2-methylmalate dehydratase large subunit: leuC; 3-isopropylmalate/(R)-2-methylmalate dehydratase small subunit: leuD.
(4) D-erythro-3-Methylmalate => 2-Oxobutanoate. 2-Oxobutanoate + CO2 + NADH + H+ <=> D-erythro-3-Methylmalate + NAD+ (R00994, EC 1.1.1.85). Catalysed by 3-isopropylmalate dehydrogenase: MUK72_11100.

## Reaction sequence 3
(1) 3-Methyl-2-oxobutanoic acid + Acetyl-CoA => alpha-Isopropylmalate. alpha-Isopropylmalate + CoA <=> Acetyl-CoA + 3-Methyl-2-oxobutanoic acid + H2O (R01213, EC 2.3.3.13). Catalysed by 2-isopropylmalate synthase: MUK72_11065.
(2) alpha-Isopropylmalate <=> (2R,3S)-3-Isopropylmalate. alpha-Isopropylmalate <=> 2-Isopropylmaleate + H2O (R03968, EC 4.2.1.33). Catalysed by 3-isopropylmalate/(R)-2-methylmalate dehydratase large subunit: leuC; 3-isopropylmalate/(R)-2-methylmalate dehydratase small subunit: leuD. Then: (2R,3S)-3-Isopropylmalate <=> 2-Isopropylmaleate + H2O (R04001, EC 4.2.1.33). Catalysed by 3-isopropylmalate/(R)-2-methylmalate dehydratase large subunit: leuC; 3-isopropylmalate/(R)-2-methylmalate dehydratase small subunit: leuD.
(3) (2R,3S)-3-Isopropylmalate => 4-Methyl-2-oxopentanoate. (2R,3S)-3-Isopropylmalate + NAD+ <=> (2S)-2-Isopropyl-3-oxosuccinate + NADH + H+ (R04426, EC 1.1.1.85). Catalysed by 3-isopropylmalate dehydrogenase: MUK72_11100. Then: 4-Methyl-2-oxopentanoate + CO2 <=> (2S)-2-Isopropyl-3-oxosuccinate (R01652). Non-enzymatic.

## Further reactions
  L-Threonine => 2-Oxobutanoate. L-Threonine <=> 2-Oxobutanoate + Ammonia (R00996, EC 4.3.1.19). Catalysed by threonine dehydratase: ilvA (MUK72_02875), ilvA (MUK72_06285), MUK72_14915.
  L-Leucine <=> 4-Methyl-2-oxopentanoate. L-Leucine + 2-Oxoglutarate <=> 4-Methyl-2-oxopentanoate + L-Glutamate (R01090, EC 2.6.1.42). Catalysed by branched-chain amino acid aminotransferase: MUK72_00750, MUK72_07050.

This pathway is Valine, leucine and isoleucine biosynthesis - Halococcus dombrowskii.
KEGG pathway hdo00290
Class: Metabolism > Amino acid metabolism

## Modules complete in this genome
  Valine/isoleucine biosynthesis, pyruvate => valine / 2-oxobutanoate => isoleucine (M00019)
  Isoleucine biosynthesis, pyruvate => 2-oxobutanoate (M00535)
  Isoleucine biosynthesis, threonine => 2-oxobutanoate => isoleucine (M00570)
  Leucine biosynthesis, 2-oxoisovalerate => 2-oxoisocaproate (M00432)
